Peptidoglycan biosynthesis in Azoarcus sp. KH32C
Subsystem of KBase model GCF_000349945.1, a genome-scale metabolic model of Azoarcus sp. KH32C. It holds 7 reactions and 4 genes.
The model file names no subsystems; reactions are grouped by the subsystem or pathway that their identifiers have in BiGG, VMH, KEGG or MetaCyc, so a group may be only a fragment of its pathway.

- H2O + Bactoprenyl diphosphate → Phosphate + 2 H+ + Undecaprenylphosphate in the cytosol. Undecaprenyl-diphosphate phosphohydrolase (EC 3.6.1.27), encoded by AZKH_RS18945.
- Undecaprenylphosphate + UDPMurAc(oyl-L-Ala-D-gamma-Glu-L-Lys-D-Ala-D-Ala) ⇌ UMP + MurAc(oyl-L-Ala-D-gamma-Glu-L-Lys-D-Ala-D-Ala)-diphospho- undecaprenol in the cytosol. UDPMurAc(oyl-L-Ala-D-gamma-Glu-L-Lys-D-Ala-D-Ala):undecaprenyl-phosphate phospho-N-acetylmuramoyl-pentapeptide-transferase (EC 2.7.8.13), encoded by AZKH_RS18480.
- Undecaprenylphosphate + UDP-N-acetylmuramoyl-L-alanyl-D-glutamyl-6-carboxy-L-lysyl-D-alanyl- D-alanine ⇌ UMP + Undecaprenyl-diphospho-N-acetylmuramoyl-L-alanyl-D-glutamyl-meso-2-6-diaminopimeloyl-D-alanyl-D-alanine in the cytosol. UDP-N-acetylmuramoyl-L-alanyl-gamma-D-glutamyl-meso-2,6-diaminopimeloyl-D-alanyl-D-alanine:undecaprenyl-phosphate phospho-N-acetylmuramoyl-pentapeptide-transferase (EC 2.7.8.13), encoded by AZKH_RS18480.
- UDP-N-acetylglucosamine + Undecaprenyl-diphospho-N-acetylmuramoyl-L-alanyl-D-glutamyl-meso-2-6-diaminopimeloyl-D-alanyl-D-alanine ⇌ UDP + Undecaprenyl-diphospho-N-acetylmuramoyl--N-acetylglucosamine-L-ala-D-glu-meso-2-6-diaminopimeloyl-D-ala-D-ala in the cytosol. UDP-N-acetyl-D-glucosamine:undecaprenyl-diphospho-N-acetylmuramoyl-L-alanyl-gamma-D-glutamyl-meso-2,6-diaminopimeloyl-D-alanyl-D-alanine 4-beta-N-acetylglucosaminlytransferase (EC 2.4.1.227), encoded by AZKH_RS18465.
- ATP + NH3 + Undecaprenyl-diphospho-N-acetylmuramoyl--N-acetylglucosamine-L-ala-D-glu-meso-2-6-diaminopimeloyl-D-ala-D-ala → ADP + Phosphate + H+ + Undecaprenyl-diphospho-N-acetylmuramoyl-(N-acetylglucosamine)-L-alanyl-D-glutaminyl-meso-2,6-diaminopimeloyl-D-alanyl-D-alanine in the cytosol. Undecaprenyl-diphospho-N-acetylmuramoyl-(N-acetylglucosamine)- (EC 6.3.1.2), encoded by AZKH_RS03325.
- UDP-N-acetylglucosamine + MurAc(oyl-L-Ala-D-gamma-Glu-L-Lys-D-Ala-D-Ala)-diphospho- undecaprenol ⇌ UDP + Undecaprenyl-diphospho-N-acetylmuramoyl-(N-acetylglucosamine)-L-alanyl-gamma-D-glutamyl-L-lysyl-D-alanyl-D-alanine in the cytosol. UDP-N-acetyl-D-glucosamine:N-acetyl-alpha-D-muramyl(oyl-L-Ala-gamma-D-Glu-L-Lys-D-Ala-D-Ala)-diphosphoundecaprenol 4-beta-N-acetylglucosaminlytransferase (EC 2.4.1.227), encoded by AZKH_RS18465.
- ATP + NH3 + Undecaprenyl-diphospho-N-acetylmuramoyl-(N-acetylglucosamine)-L-alanyl-gamma-D-glutamyl-L-lysyl-D-alanyl-D-alanine → ADP + Phosphate + H+ + Undecaprenyl-diphospho-N-acetylmuramoyl-(N-acetylglucosamine)-L-alanyl-D-isoglutaminyl-L-lysyl-D-alanyl-D-alanine in the cytosol. Undecaprenyl-diphospho-N-acetylmuramoyl-(N-acetylglucosamine)-L-alanyl-gamma-D-glutamyl-L-lysyl-D-alanyl-D-alanine:ammonia ligase (ADP-forming) (EC 6.3.5.-), encoded by AZKH_RS03325.

Genes: AZKH_RS18465, AZKH_RS18480, AZKH_RS03325, AZKH_RS18945